A KEGG organism pathway
Organism: Panthera tigris altaica (Amur tiger) (Eukaryotes > Animals > Mammals > Carnivora)
The steps and any description are KEGG's general ones. This genome's genes are matched to them by orthology.

[Interactions and regulation (reference wiring, genes placed by orthology)]
  Key: -> activation, -| inhibition, => induced expression, =| repressed expression, --- binding, -+- dissociation, ..> indirect effect, -/- lost interaction, ... state change.
  TGFB1/TGFB2/TGFB3 -> TGFBR1/TGFBR2
  TGFBR1/TGFBR2 -> SMAD3
  ADP -> STK11
  STK11 -> PRKAA1 group (PRKAA1, PRKAA2, PRKAB1, PRKAB2, PRKAG1, PRKAG3, PRKAG2); FOXO1/FOXO3/FOXO4 (phosphorylation)
  PRKAA1 group -> FOXO1/FOXO3/FOXO4 (phosphorylation)
  AMP -> STK11
  SMAD4 -> SMAD3
  MAPK8/MAPK10/MAPK9 -> FOXO1/FOXO3/FOXO4 (phosphorylation)
  STK4 -> FOXO1/FOXO3/FOXO4 (phosphorylation)
  NLK -| FOXO1/FOXO3/FOXO4 (phosphorylation)
  IGF1 -> IGF1R
  IGF1R -> IRS1/IRS4/102952104 [IRS3]
  IRS1/IRS4/102952104 [IRS3] -> PIK3CD group (PIK3CD, PIK3CA, PIK3CB, PIK3R3, PIK3R1, PIK3R2)
  PIK3CD group -> Phosphatidylinositol-3,4,5-trisphosphate
  Phosphatidylinositol-3,4,5-trisphosphate -> PDPK1
  PDPK1 -> CHUK/IKBKB; AKT3/AKT2; SGK1/SGK2/SGK3 (phosphorylation)
  SGK1/SGK2/SGK3 -| FOXO1/FOXO3/FOXO4 (phosphorylation)
  AKT3/AKT2 -> CHUK/IKBKB (phosphorylation)
  AKT3/AKT2 -| FOXO1/FOXO3/FOXO4 (phosphorylation)
  CHUK/IKBKB -| FOXO1/FOXO3/FOXO4 (phosphorylation)
  CHUK/IKBKB -| PTEN
  PTEN -| Phosphatidylinositol-3,4,5-trisphosphate (dephosphorylation)
  INSR -> IRS1/IRS4/102952104 [IRS3]
  SETD7 -| FOXO1/FOXO3/FOXO4 (methylation)
  L-Glutamate -> GRM1
  GRM1 --- HOMER1/HOMER2/HOMER3
  HOMER1/HOMER2/HOMER3 -> PIK3CD group (indirect effect)
  IL6 -> STAT3 (indirect effect)
  STAT3 -> FOXO1/FOXO3/FOXO4
  IL10 -> STAT3 (indirect effect)
  CSNK1E -> FOXO1/FOXO3/FOXO4 (phosphorylation)
  MAPK12 group (MAPK12, MAPK11, MAPK13, MAPK14) -> FOXO1/FOXO3/FOXO4 (phosphorylation)
  CDK2 -| FOXO1/FOXO3/FOXO4 (phosphorylation)
  PRMT1 -> FOXO1/FOXO3/FOXO4 (methylation)
  USP7 -| FOXO1/FOXO3/FOXO4
  FOXO1/FOXO3/FOXO4 => CCNB1/CCNB2/CCNB3; CCND1/CCND2; CCNG2; CDKN2D; CDKN1A; CDKN1B; RBL2; PLK1 group (PLK1, PLK2, PLK3, PLK4); GADD45A/GADD45B; FASLG; BCL2L11; TNFSF10; BCL6; BNIP3; ATG12; GABARAPL1/GABARAPL2/GABARAP; CAT; SOD2; ATM; PCK2/PCK1; G6PC/G6PC2/G6PC3; IL7R; S1PR1; RAG1/RAG2; FBXO32/FBXO25; 102961386 [DEPP1]
  EGF -> EGFR
  EGFR -> GRB2
  GRB2 -> SOS1/SOS2
  SOS1/SOS2 -> HRAS/KRAS/NRAS
  HRAS/KRAS/NRAS -> BRAF/RAF1/ARAF
  BRAF/RAF1/ARAF -> MAP2K1/MAP2K2 (phosphorylation)
  MAP2K1/MAP2K2 -> MAPK3/MAPK1 (phosphorylation)
  MAPK3/MAPK1 -| FOXO1/FOXO3/FOXO4 (phosphorylation)

[Genes]
  PIK3CD (102953082): phosphatidylinositol-4,5-bisphosphate 3-kinase catalytic subunit delta [K00922; EC 2.7.1.153]
  PIK3CA (102965070): phosphatidylinositol-4,5-bisphosphate 3-kinase catalytic subunit alpha [K00922; EC 2.7.1.153]
  PIK3CB (102972487): phosphatidylinositol-4,5-bisphosphate 3-kinase catalytic subunit beta [K00922; EC 2.7.1.153]
  G6PC (102963963): glucose-6-phosphatase catalytic subunit [K01084; EC 3.1.3.9]
  G6PC2 (102971546): glucose-6-phosphatase catalytic subunit 2 [K01084; EC 3.1.3.9]
  G6PC3 (102972701): glucose-6-phosphatase catalytic subunit 3 [K01084; EC 3.1.3.9]
  PTEN (102972446): phosphatase and tensin homolog [K01110; EC 3.1.3.16, 3.1.3.48, 3.1.3.67]
  PCK2 (102955973): phosphoenolpyruvate carboxykinase 2, mitochondrial [K01596; EC 4.1.1.32]
  PCK1 (102967618): phosphoenolpyruvate carboxykinase 1 [K01596; EC 4.1.1.32]
  CDK2 (102959572): cyclin dependent kinase 2 [K02206; EC 2.7.11.22]
  PIK3R3 (102949853): phosphoinositide-3-kinase regulatory subunit 3 [K02649]
  PIK3R1 (102952993): phosphoinositide-3-kinase regulatory subunit 1 [K02649]
  PIK3R2 (102967709): phosphoinositide-3-kinase regulatory subunit 2 [K02649]
  HRAS (102952119): HRas proto-oncogene, GTPase [K02833]
  SOS1 (102949403): SOS Ras/Rac guanine nucleotide exchange factor 1 [K03099]
  SOS2 (102950748): SOS Ras/Rho guanine nucleotide exchange factor 2 [K03099]
  CAT (102956762): catalase [K03781; EC 1.11.1.6]
  SKP2 (102964396): S-phase kinase associated protein 2 [K03875]
  S1PR1 (102956714): sphingosine-1-phosphate receptor 1 [K04288]
  EGF (102959656): epidermal growth factor [K04357]
  EGFR (102967370): epidermal growth factor receptor [K04361; EC 2.7.10.1]
  GRB2 (102970459): growth factor receptor bound protein 2 [K04364]
  BRAF (102951082): B-Raf proto-oncogene, serine/threonine kinase [K04365; EC 2.7.11.1]
  RAF1 (102955852): Raf-1 proto-oncogene, serine/threonine kinase [K04366; EC 2.7.11.1]
  MAP2K1 (102969757): mitogen-activated protein kinase kinase 1 [K04368; EC 2.7.12.2]
  MAP2K2 (102956808): mitogen-activated protein kinase kinase 2 [K04369; EC 2.7.12.2]
  MAPK3 (102960964): mitogen-activated protein kinase 3 [K04371; EC 2.7.11.24]
  MAPK1 (102964841): mitogen-activated protein kinase 1 [K04371; EC 2.7.11.24]
  TGFBR2 (102958413): transforming growth factor beta receptor 2 [K04388; EC 2.7.11.30]
  FASLG (102953222): Fas ligand [K04389]
  GADD45A (102951885): growth arrest and DNA damage inducible alpha [K04402]
  GADD45B (102964763): growth arrest and DNA damage inducible beta [K04402]
  STK4 (102954711): serine/threonine kinase 4 [K04411]
  MAPK8 (102950880): mitogen-activated protein kinase 8 [K04440; EC 2.7.11.24]
  MAPK10 (102959159): mitogen-activated protein kinase 10 [K04440; EC 2.7.11.24]
  MAPK9 (102963096): mitogen-activated protein kinase 9 [K04440; EC 2.7.11.24]
  MAPK12 (102960306): mitogen-activated protein kinase 12 [K04441; EC 2.7.11.24]
  MAPK11 (102960590): mitogen-activated protein kinase 11 [K04441; EC 2.7.11.24]
  MAPK13 (102968191): mitogen-activated protein kinase 13 [K04441; EC 2.7.11.24]
  MAPK14 (102968482): mitogen-activated protein kinase 14 [K04441; EC 2.7.11.24]
  AKT3 (102952603): AKT serine/threonine kinase 3 [K04456; EC 2.7.11.1]
  AKT2 (102954757): AKT serine/threonine kinase 2 [K04456; EC 2.7.11.1]
  CHUK (102949289): conserved helix-loop-helix ubiquitous kinase [K04467; EC 2.7.11.10]
  NLK (102950636): nemo like kinase [K04468; EC 2.7.11.24]
  EP300 (102953207): E1A binding protein p300 [K04498; EC 2.3.1.48]
  CREBBP (102968704): CREB binding protein [K04498; EC 2.3.1.48]
  SMAD4 (102961093): SMAD family member 4 [K04501]
  CCND1 (102959906): cyclin D1 [K04503]
  INSR (102967156): insulin receptor [K04527; EC 2.7.10.1]
  SOD2 (102950357): superoxide dismutase 2 [K04564; EC 1.15.1.1]
  GRM1 (102961964): metabotropic glutamate receptor 1 [K04603]
  TGFBR1 (102950020): transforming growth factor beta receptor 1 [K04674; EC 2.7.11.30]
  STAT3 (102957987): signal transducer and activator of transcription 3 [K04692]
  TNFSF10 (102963342): tumor necrosis factor superfamily member 10 [K04721]
  ATM (102958898): ATM serine/threonine kinase [K04728; EC 2.7.11.1]
  IL7R (102953956): interleukin 7 receptor [K05072]
  IGF1R (102949680): insulin like growth factor 1 receptor [K05087; EC 2.7.10.1]
  IL6 (102968780): interleukin 6 [K05405]
  IL10 (102957558): interleukin 10 [K05443]
  IGF1 (102962543): insulin like growth factor 1 [K05459]
  CCNB1 (102952704): cyclin B1 [K05868]
  PDPK1 (102960424): 3-phosphoinositide dependent protein kinase 1 [K06276; EC 2.7.11.1]
  CDKN2D (102968750): cyclin-dependent kinase inhibitor 2D [K06623]
  CDKN1B (102965656): cyclin dependent kinase inhibitor 1B [K06624]
  CDKN1A (102964051): cyclin dependent kinase inhibitor 1A [K06625]
  PLK1 (102953697): polo like kinase 1 [K06631; EC 2.7.11.21]
  MDM2 (102965880): MDM2 proto-oncogene [K06643; EC 2.3.2.27]
  SLC2A4 (102966593): solute carrier family 2 member 4 [K07191]
  PRKAA1 (102956343): protein kinase AMP-activated catalytic subunit alpha 1 [K07198; EC 2.7.11.31]
  PRKAA2 (102970831): protein kinase AMP-activated catalytic subunit alpha 2 [K07198; EC 2.7.11.31]
  PRKAB1 (102952112): protein kinase AMP-activated non-catalytic subunit beta 1 [K07199]
  PRKAB2 (102972403): protein kinase AMP-activated non-catalytic subunit beta 2 [K07199]
  PRKAG1 (102951896): protein kinase AMP-activated non-catalytic subunit gamma 1 [K07200]
  PRKAG3 (102959115): protein kinase AMP-activated non-catalytic subunit gamma 3 [K07200]
  PRKAG2 (102960269): protein kinase AMP-activated non-catalytic subunit gamma 2 [K07200]
  FOXO1 (102969147): forkhead box O1 [K07201]
  IKBKB (102963734): inhibitor of nuclear factor kappa B kinase subunit beta [K07209; EC 2.7.11.10]
  STK11 (102949361): serine/threonine kinase 11 [K07298; EC 2.7.11.1]
  KRAS (102957350): KRAS proto-oncogene, GTPase [K07827]
  NRAS (102952980): neuroblastoma RAS viral oncogene homolog [K07828]
  ATG12 (102964922): autophagy related 12 [K08336]
  GABARAPL1 (102953160): GABA type A receptor associated protein like 1 [K08341]
  GABARAPL2 (102961103): GABA type A receptor associated protein like 2 [K08341]
  GABARAP (102967161): GABA type A receptor-associated protein [K08341]
  ARAF (102956086): A-Raf proto-oncogene, serine/threonine kinase [K08845; EC 2.7.11.1]
  PLK2 (102965486): polo like kinase 2 [K08861; EC 2.7.11.21]
  PLK3 (102960020): polo like kinase 3 [K08862; EC 2.7.11.21]
  PLK4 (102970464): polo like kinase 4 [K08863; EC 2.7.11.21]
  CSNK1E (102969346): casein kinase 1 epsilon [K08960; EC 2.7.11.1]
  FOXG1 (102961381): forkhead box G1 [K09385]
  FOXO3 (102961930): forkhead box O3 [K09408]
  CCNG2 (102953260): cyclin G2 [K10146]
  CCND2 (102970259): cyclin D2 [K10151]
  FBXO32 (102951828): F-box protein 32 [K10305]
  FBXO25 (102959230): F-box protein 25 [K10305]
  RAG1 (102960431): recombination activating 1 [K10628; EC 2.3.2.27]
  RAG2 (102960720): recombination activating 2 [K10988]
  SIRT1 (102963908): sirtuin 1 [K11411; EC 2.3.1.286]
  SETD7 (102953445): SET domain containing lysine methyltransferase 7 [K11431; EC 2.1.1.364]
  PRMT1 (102968901): protein arginine methyltransferase 1 [K11434; EC 2.1.1.319]
  USP7 (102950246): ubiquitin specific peptidase 7 [K11838; EC 3.4.19.12]
  FOXO4 (102970063): forkhead box O4 [K12358]
  SGK1 (102966723): serum/glucocorticoid regulated kinase 1 [K13302; EC 2.7.11.1]
  SGK2 (102955962): SGK2, serine/threonine kinase 2 [K13303; EC 2.7.11.1]
  SGK3 (102968087): serine/threonine-protein kinase Sgk3 [K13304; EC 2.7.11.1]
  TGFB1 (102951285): transforming growth factor beta 1 [K13375]
  TGFB2 (102951894): transforming growth factor beta 2 [K13376]
  TGFB3 (102949760): transforming growth factor beta 3 [K13377]
  HOMER1 (102955227): homer [K15010]
  HOMER2 (102956643): homer [K15010]
  HOMER3 (102972384): homer [K15010]
  BNIP3 (102950159): BCL2 interacting protein 3 [K15464]
  BCL6 (102953988): B-cell CLL/lymphoma 6 [K15618]
  IRS1 (102965599): insulin receptor substrate 1 [K16172]
  RBL2 (102970305): RB transcriptional corepressor like 2 [K16332]
  BCL2L11 (102956471): BCL2 like 11 [K16341]
  102952104: uncharacterized LOC102952104 [K17445]
  IRS4 (102952189): insulin receptor substrate 4 [K17446]
  CCNB2 (102951958): cyclin B2 [K21770]
  CCNB3 (102969495): cyclin B3 [K21771]
  SMAD3 (102971888): SMAD family member 3 [K23605]
  102961386: protein DEPP1 [K27679]

This pathway is FoxO signaling pathway - Panthera tigris altaica (Amur tiger).
KEGG pathway ptg04068
Class: Environmental Information Processing > Signal transduction
